Salmonella infection - Nestor notabilis (Kea)
KEGG pathway nnt05132
Organism: Nestor notabilis (Kea) (Eukaryotes > Animals > Birds > Psittaciformes)
Derived from the reference map by orthology, which does not show that the pathway is active here.
Class: Human Diseases > Infectious disease: bacterial

Interactions and regulation (reference wiring, genes placed by orthology)
  Key: -> activation, -| inhibition, => induced expression, =| repressed expression, --- binding, -+- dissociation, ..> indirect effect, -/- lost interaction, ... state change.
  RAB5A/RAB5C --- PIK3C3
  RAB7A/RAB7B --- RILP
  RILP --- the complex of DYNC1H1 group (DYNC1H1, DYNC1I2, DYNC1LI1, DYNC1LI2, DYNC2LI1, DYNLRB1, DYNLRB2, DYNLT1, DYNLT3, 104409865 [DYNC1I], 104401127 [DYNLL], 104401143 [DYNLL], 104411587 [DYNLL]) + DCTN2 group (DCTN2, DCTN3, DCTN4, DCTN5, DCTN6, ACTR1A, ACTR10)
  the complex of DYNC1H1 group + DCTN2 group --- the complex of TUBAL3 group (TUBAL3, 104401058 [TUBA], 104402183 [TUBA], 104402339 [TUBA], 104408311 [TUBA]) + TUBB1/TUBB6/104403243 [TUBB]
  RAB7A/RAB7B --- FYCO1
  FYCO1 --- KIF5B group (KIF5B, KLC1, 104411429 [KIF5], 104401575 [KLC])
  KIF5B group --- the complex of TUBAL3 group + TUBB1/TUBB6/104403243 [TUBB]
  ARL8B/104404877 [ARL8]/104406014 [ARL8] --- PLEKHM2
  PLEKHM2 -> KIF5B group
  PLEKHM2 -| RAB9A/RAB9B
  RAB9A/RAB9B -> M6PR (indirect effect)
  RAB9A/RAB9B --- GCC2
  PFN2/PFN3/PFN4 -> 104401036 [ACTB_G1]/104405778 [ACTB_G1] (indirect effect)
  RALA -> the complex of EXOC2 + EXOC5
  104400953 [ARHGEF26] -> RHOG
  RHOG -> ELMO1/ELMO2
  CDC42 -> NOD1; PAK1/PAK3 (indirect effect)
  PAK1/PAK3 -> MYO6; RAF1 (phosphorylation)
  MYO6 -> PIK3CB group (PIK3CB, PIK3CD, PIK3CA, PIK3CG, PIK3C2A) (indirect effect)
  PIK3CB group is linked to CYTH4/104399030 [CYTH]/104412061 [CYTH] via Phosphatidylinositol-3,4,5-trisphosphate
  PIK3CB group is linked to SNX18/SNX33/SNX9 via 1-Phosphatidyl-1D-myo-inositol 3,4-bisphosphate
  SNX18/SNX33/SNX9 -> WASL; 104412796 [DNM2] (indirect effect)
  CYTH4/104399030 [CYTH]/104412061 [CYTH] -> ARF6
  ARF6 -> ARF1
  ARF1 -> the complex of WASF3 + ABI1 + NCKAP1 + 104399924 [CYFIP]/104408357 [CYFIP]
  the complex of WASF3 + ABI1 + NCKAP1 + 104399924 [CYFIP]/104408357 [CYFIP] -> ACTR2 group (ACTR2, ACTR3B, ACTR3, ARPC5L, ARPC5, ARPC3, ARPC2, 104401981 [ARPC1A_B], 104403255 [ARPC1A_B])
  ACTR2 group -> 104401036 [ACTB_G1]/104405778 [ACTB_G1]
  RAF1 -> MAP2K1/MAP2K2 (phosphorylation)
  MAP2K1/MAP2K2 -> 104408030 [ERK] (phosphorylation)
  104408030 [ERK] -> JUN
  JUN => 104403914 [IL1B]; IL6; 104407495 [IL8]/104407496 [IL8]/104407500 [IL8]
  NOD1 -> 104401235 [RIPK2]/104404382 [RIPK2]
  104401235 [RIPK2]/104404382 [RIPK2] -> NFKB1 (indirect effect)
  NFKB1 => 104403914 [IL1B]; IL6; 104407495 [IL8]/104407496 [IL8]/104407500 [IL8]
  RHOA -> ROCK2
  RHOA -> NOD1 (indirect effect)
  ROCK2 -> 104408541 [FHOD1]; MYL2 group (MYL2, 104401860 [MYL10], 104401263 [MYL12], 104402613 [MYL12]) (phosphorylation)
  104400851 [RAC1] -> NOD1; PAK1/PAK3 (indirect effect)
  104400851 [RAC1] -> the complex of WASF3 + ABI1 + NCKAP1 + 104399924 [CYFIP]/104408357 [CYFIP]
  HSP90AA1/HSP90B1/104403625 [HSP90A] -> 104401235 [RIPK2]/104404382 [RIPK2]
  CSE1L -> KPNA1/KPNA4/KPNA3
  KPNA1/KPNA4/KPNA3 -> NFKB1
  the complex of LY96 + TLR4 -> the complex of MYD88 + TIRAP
  the complex of MYD88 + TIRAP -> IRAK4
  IRAK4 -> TRAF6
  TRAF6 -> the complex of MAP3K7 + TAB1/TAB2/TAB3
  the complex of MAP3K7 + TAB1/TAB2/TAB3 -> the complex of IKBKB + CHUK; MAP2K3/MAP2K6; MAP2K4 (phosphorylation)
  the complex of IKBKB + CHUK phosphorylates NFKBIA
  NFKBIA -+- NFKB1
  MAP2K4 -> MAPK8/MAPK10/MAPK9 (phosphorylation)
  MAPK8/MAPK10/MAPK9 -> JUN (phosphorylation)
  MAP2K3/MAP2K6 -> 104408030 [ERK]; MAPK14 group (MAPK14, 104400700 [P38], 104411368 [P38], 104411495 [P38]) (phosphorylation)
  MAPK14 group -> JUN
  TLR2 -> the complex of MYD88 + TIRAP
  the complex of MYD88 + TIRAP -> IRAK4
  the complex of SKP1 + FBXO22 -> NFKBIA (ubiquitination)
  TLR5 -> MYD88
  MYD88 -> IRAK4
  HRAS -> RAF1
  CTNNB1 -> TCF7L2/LEF1/104408659 [TCF7]
  104401498 [TNFRSF1A] -> the complex of TRADD + TRAF2 + RIPK1 + 104406446 [BIRC2_3]
  the complex of TRADD + TRAF2 + RIPK1 + 104406446 [BIRC2_3] -> the complex of MAP3K7 + TAB1/TAB2/TAB3; FADD
  FADD -> CASP8/104406622 [CASP8]
  CASP8/104406622 [CASP8] -> CASP3; CASP7
  GAPDH -> the complex of TRADD + TRAF2 + RIPK1 + 104406446 [BIRC2_3]
  RHOH -> 104404908 [AKT]/104405182 [AKT]/104408229 [AKT] (indirect effect)
  104404908 [AKT]/104405182 [AKT]/104408229 [AKT] -| CASP3 (indirect effect)
  TRAF6 -| BCL2 (indirect effect)
  TRAF6 -> BAK1 (indirect effect)
  BAK1 -> 104398994 [CYC]/104409751 [CYC] (indirect effect)
  104404908 [AKT]/104405182 [AKT]/104408229 [AKT] -| 104399235 [CASP1] (indirect effect)
  104399235 [CASP1] -> 104399235 [CASP1] (indirect effect)
  104399235 [CASP1] -> IL18; 104403914 [IL1B]
  104400851 [RAC1] -> 104399235 [CASP1] (indirect effect)
  104399235 [CASP1] -> 104399235 [CASP1] (indirect effect)

Genes
  PTPRC (104409569): receptor-type tyrosine-protein phosphatase C [K06478; EC 3.1.3.48]
  RAB5A (104400940): ras-related protein Rab-5A isoform X1 [K07887]
  RAB5C (104410000): ras-related protein Rab-5C isoform X1 [K07889]
  PIK3C3 (104399438): phosphatidylinositol 3-kinase catalytic subunit type 3 [K00914; EC 2.7.1.137]
  RAB7A (104400769): ras-related protein Rab-7a [K07897; EC 3.6.5.2]
  RAB7B (104410804): ras-related protein Rab-7b [K07898]
  PLEKHM1 (104412765): pleckstrin homology domain-containing family M member 1 [K23282]
  VPS11 (104399045): vacuolar protein sorting-associated protein 11 homolog [K20179]
  VPS18 (104402369): vacuolar protein sorting-associated protein 18 homolog [K20181]
  VPS33A (104411307): vacuolar protein sorting-associated protein 33A [K20182]
  VPS39 (104408795): vam6/Vps39-like protein [K20183]
  VPS41 (104407185): vacuolar protein sorting-associated protein 41 homolog isoform X1 [K20184]
  RILP (104413246): rab-interacting lysosomal protein [K13883]
  DYNC1H1 (104411564): cytoplasmic dynein 1 heavy chain 1 [K10413]
  104409865: cytoplasmic dynein 1 intermediate chain 1 [K10415]
  DYNC1I2 (104410515): cytoplasmic dynein 1 intermediate chain 2 isoform X1 [K10415]
  DYNC1LI1 (104400377): cytoplasmic dynein 1 light intermediate chain 1 [K10416]
  DYNC1LI2 (104402481): cytoplasmic dynein 1 light intermediate chain 2 [K10416]
  DYNC2LI1 (104406179): cytoplasmic dynein 2 light intermediate chain 1 [K10417]
  104401127: dynein light chain 1, cytoplasmic-like [K10418]
  104401143: dynein light chain 1, cytoplasmic [K10418]
  104411587: dynein light chain 2, cytoplasmic [K10418]
  DYNLRB1 (104400335): dynein light chain roadblock-type 1 [K10419]
  DYNLRB2 (104411991): dynein light chain roadblock-type 2 [K10419]
  DYNLT1 (104400817): dynein light chain Tctex-type 1 [K10420]
  DYNLT3 (104407921): dynein light chain Tctex-type 3 [K10420]
  DCTN2 (104412504): LOW QUALITY PROTEIN: dynactin subunit 2 [K10424]
  DCTN3 (104399563): dynactin subunit 3 [K10425]
  DCTN4 (104399183): dynactin subunit 4 isoform X1 [K10426]
  DCTN5 (104408329): dynactin subunit 5 [K10427]
  DCTN6 (104400723): dynactin subunit 6 [K10428]
  ACTR1A (104412605): alpha-centractin [K16575]
  ACTR10 (104404243): actin-related protein 10 [K16576]
  104401058: tubulin alpha-3 chain isoform X1 [K07374]
  104402183: tubulin alpha-8 chain [K07374]
  104402339: tubulin alpha-1B chain-like [K07374]
  104408311: LOW QUALITY PROTEIN: tubulin alpha-1C chain-like [K07374]
  TUBAL3 (104408312): tubulin alpha chain-like 3 [K07374]
  104403243: tubulin beta-4B chain [K07375]
  TUBB1 (104405736): tubulin beta-1 chain isoform X1 [K07375]
  TUBB6 (104408966): tubulin beta-6 chain [K07375]
  FYCO1 (104411566): FYVE and coiled-coil domain-containing protein 1 [K21954]
  104404877: ADP-ribosylation factor-like protein 8B [K07955]
  104406014: ADP-ribosylation factor-like protein 8A [K07955]
  ARL8B (104408584): ADP-ribosylation factor-like protein 8B [K07955]
  PLEKHM2 (104406653): pleckstrin homology domain-containing family M member 2 [K15348]
  104411429: kinesin heavy chain isoform 5C [K10396; EC 5.6.1.3]
  KIF5B (104413813): kinesin-1 heavy chain [K10396; EC 5.6.1.3]
  KLC1 (104399429): kinesin light chain 1 [K10407]
  104401575: kinesin light chain 1-like [K10407]
  ACBD3 (104412415): Golgi resident protein GCP60 [K23935]
  RHOA (104401830): transforming protein RhoA [K04513]
  M6PR (104403155): cation-dependent mannose-6-phosphate receptor [K10089]
  RAB9A (104401468): ras-related protein Rab-9A [K07899]
  RAB9B (104412067): ras-related protein Rab-9B [K07900]
  GCC2 (104402821): GRIP and coiled-coil domain-containing protein 2 [K20282]
  PFN2 (104401412): profilin-2 [K05759]
  PFN3 (104401954): profilin-3 [K05759]
  PFN4 (104404057): LOW QUALITY PROTEIN: profilin-4 [K05759]
  EXOC7 (104413801): exocyst complex component 7 [K07195]
  EXOC5 (104413405): exocyst complex component 5 [K19984]
  EXOC2 (104410678): exocyst complex component 2 [K17637]
  RALA (104409142): ras-related protein Ral-A isoform X1 [K07834]
  104401036: actin, cytoplasmic 1 isoform X1 [K05692]
  104405778: actin, cytoplasmic type 5-like isoform X1 [K05692]
  ANXA2 (104400150): annexin A2 [K17092]
  RHOJ (104403423): rho-related GTP-binding protein RhoJ [K07864]
  104400953: rho guanine nucleotide exchange factor 26-like [K13744]
  RHOG (104405551): rho-related GTP-binding protein RhoG [K07863]
  ELMO1 (104405731): engulfment and cell motility protein 1 [K12366]
  ELMO2 (104399939): engulfment and cell motility protein 2 [K18985]
  ROCK2 (104399807): rho-associated protein kinase 2 [K17388; EC 2.7.11.39]
  MYL2 (104410426): myosin regulatory light chain 2, ventricular/cardiac muscle isoform [K10351]
  104401860: myosin regulatory light chain 2B, cardiac muscle isoform [K12756]
  104401263: myosin regulatory light chain 2, smooth muscle minor isoform isoform X1 [K12757]
  104402613: myosin regulatory light chain 2, smooth muscle minor isoform isoform X1 [K12757]
  104408541: FH1/FH2 domain-containing protein 1-like [K23938]
  CDC42 (104409697): cell division control protein 42 homolog isoform X1 [K04393]
  104400851: ras-related C3 botulinum toxin substrate 1-like [K04392]
  NCKAP1 (104411761): nck-associated protein 1 [K05750]
  104399924: cytoplasmic FMR1-interacting protein 1 [K05749]
  104408357: cytoplasmic FMR1-interacting protein 2 isoform X1 [K05749]
  ABI1 (104408885): abl interactor 1 [K23649]
  WASF3 (104409707): wiskott-Aldrich syndrome protein family member 3 [K06083]
  ACTR2 (104408873): actin-related protein 2 isoform X1 [K17260]
  ACTR3B (104404868): actin-related protein 3B [K18584]
  ACTR3 (104405793): actin-related protein 3 [K18584]
  104401981: actin-related protein 2/3 complex subunit 1A [K05757]
  104403255: actin-related protein 2/3 complex subunit 1B-like [K05757]
  ARPC2 (104400176): actin-related protein 2/3 complex subunit 2 [K05758]
  ARPC3 (104400577): actin-related protein 2/3 complex subunit 3 [K05756]
  ARPC5L (104399500): actin-related protein 2/3 complex subunit 5-like protein [K05754]
  ARPC5 (104407538): actin-related protein 2/3 complex subunit 5 [K05754]
  PAK1 (104409287): serine/threonine-protein kinase PAK 1 [K04409; EC 2.7.11.1]
  PAK3 (104403158): serine/threonine-protein kinase PAK 3 isoform X1 [K05733; EC 2.7.11.1]
  MYO6 (104408529): unconventional myosin-VI [K10358]
  PIK3CB (104399557): phosphatidylinositol 4,5-bisphosphate 3-kinase catalytic subunit beta isoform isoform X1 [K00922; EC 2.7.1.153]
  PIK3CD (104404492): phosphatidylinositol 4,5-bisphosphate 3-kinase catalytic subunit delta isoform [K00922; EC 2.7.1.153]
  PIK3CA (104408510): LOW QUALITY PROTEIN: phosphatidylinositol 4,5-bisphosphate 3-kinase catalytic subunit alpha isoform [K00922; EC 2.7.1.153]
  PIK3CG (104413335): phosphatidylinositol 4,5-bisphosphate 3-kinase catalytic subunit gamma isoform [K21289; EC 2.7.1.153]
  PIK3C2A (104412269): phosphatidylinositol 4-phosphate 3-kinase C2 domain-containing subunit alpha [K00923; EC 2.7.1.154]
  104399030: cytohesin-1 [K18441]
  104412061: cytohesin-3 [K18441]
  CYTH4 (104412495): cytohesin-4 [K18441]
  ARF6 (104405200): ADP-ribosylation factor 6 [K07941]
  ARF1 (104412943): ADP-ribosylation factor 1 [K07937]
  SNX18 (104404751): sorting nexin-18 [K17923]
  SNX33 (104408594): LOW QUALITY PROTEIN: sorting nexin-33 [K17923]
  SNX9 (104412931): sorting nexin-9 [K17923]
  WASL (104407492): neural Wiskott-Aldrich syndrome protein [K23612]
  104412796: dynamin-2 [K23484; EC 3.6.5.5]
  TLR2 (104401150): toll-like receptor 2 [K10159]
  TIRAP (104400892): toll/interleukin-1 receptor domain-containing adapter protein [K05403]
  MYD88 (104410125): myeloid differentiation primary response protein MyD88 [K04729]
  TLR4 (104405963): toll-like receptor 4 [K10160]
  LY96 (104404121): lymphocyte antigen 96 [K05400]
  TLR5 (104410671): LOW QUALITY PROTEIN: toll-like receptor 5 [K10168]
  IRAK4 (104399643): interleukin-1 receptor-associated kinase 4 [K04733; EC 2.7.11.1]
  TRAF6 (104402000): TNF receptor-associated factor 6 [K03175; EC 2.3.2.27]
  MAP3K7 (104400218): mitogen-activated protein kinase kinase kinase 7 isoform X1 [K04427; EC 2.7.11.25]
  TAB1 (104400334): TGF-beta-activated kinase 1 and MAP3K7-binding protein 1 isoform X1 [K04403]
  TAB2 (104402341): TGF-beta-activated kinase 1 and MAP3K7-binding protein 2 [K04404]
  TAB3 (104407502): TGF-beta-activated kinase 1 and MAP3K7-binding protein 3 [K12793]
  CHUK (104406104): LOW QUALITY PROTEIN: inhibitor of nuclear factor kappa-B kinase subunit alpha [K04467; EC 2.7.11.10]
  IKBKB (104399565): inhibitor of nuclear factor kappa-B kinase subunit beta [K07209; EC 2.7.11.10]
  NFKBIA (104404537): NF-kappa-B inhibitor alpha [K04734]
  NFKB1 (104401714): nuclear factor NF-kappa-B p105 subunit [K02580]
  NOD1 (104410565): nucleotide-binding oligomerization domain-containing protein 1 [K08727]
  104403625: heat shock protein HSP 90-beta [K04079]
  HSP90AA1 (104411563): heat shock protein HSP 90-alpha [K04079]
  HSP90B1 (104399947): endoplasmin [K09487]
  104401235: receptor-interacting serine/threonine-protein kinase 2-like [K08846; EC 2.7.11.1]
  104404382: receptor-interacting serine/threonine-protein kinase 2-like [K08846; EC 2.7.11.1]
  CSE1L (104399545): exportin-2 isoform X1 [K18423]
  KPNA1 (104410807): importin subunit alpha-5 [K23940]
  KPNA4 (104405869): importin subunit alpha-3 [K23583]
  KPNA3 (104408001): importin subunit alpha-4 [K23583]
  HRAS (104412858): GTPase HRas [K02833]
  RAF1 (104411647): RAF proto-oncogene serine/threonine-protein kinase isoform X1 [K04366; EC 2.7.11.1]
  MAP2K1 (104408199): dual specificity mitogen-activated protein kinase kinase 1 [K04368; EC 2.7.12.2]
  MAP2K2 (104404578): dual specificity mitogen-activated protein kinase kinase 2 [K04369; EC 2.7.12.2]
  104408030: LOW QUALITY PROTEIN: mitogen-activated protein kinase 1-like [K04371; EC 2.7.11.24]
  MAP2K3 (104408256): dual specificity mitogen-activated protein kinase kinase 3 [K04432; EC 2.7.12.2]
  MAP2K6 (104405440): dual specificity mitogen-activated protein kinase kinase 6 [K04433; EC 2.7.12.2]
  104400700: mitogen-activated protein kinase 11-like [K04441; EC 2.7.11.24]
  104411368: mitogen-activated protein kinase 13-like [K04441; EC 2.7.11.24]
  MAPK14 (104411369): mitogen-activated protein kinase 14 [K04441; EC 2.7.11.24]
  104411495: LOW QUALITY PROTEIN: mitogen-activated protein kinase 12-like [K04441; EC 2.7.11.24]
  MAP2K4 (104409457): dual specificity mitogen-activated protein kinase kinase 4 [K04430; EC 2.7.12.2]
  MAPK8 (104402014): mitogen-activated protein kinase 8 isoform X1 [K04440; EC 2.7.11.24]
  MAPK10 (104406818): mitogen-activated protein kinase 10 isoform X1 [K04440; EC 2.7.11.24]
  MAPK9 (104408146): mitogen-activated protein kinase 9 isoform X1 [K04440; EC 2.7.11.24]
  JUN (104401428): transcription factor AP-1 [K04448]
  104403914: interleukin-1 receptor antagonist protein-like [K04519]
  IL6 (104411997): LOW QUALITY PROTEIN: interleukin-6 [K05405]
  104407495: interleukin-8-like [K10030]
  104407496: interleukin-8-like [K10030]
  104407500: interleukin-8-like [K10030]
  CTNNB1 (104404954): catenin beta-1 [K02105]
  104408659: lymphoid enhancer-binding factor 1-like [K02620]
  TCF7L2 (104411918): transcription factor 7-like 2 [K04491]
  LEF1 (104411041): lymphoid enhancer-binding factor 1 [K04492]
  FBXO22 (104403410): F-box only protein 22 [K10302]
  SKP1 (104410084): S-phase kinase-associated protein 1 [K03094]
  104401498: LOW QUALITY PROTEIN: tumor necrosis factor receptor superfamily member 1A-like [K03158]
  TRAF2 (104402074): LOW QUALITY PROTEIN: TNF receptor-associated factor 2 [K03173; EC 2.3.2.27]
  TRADD (104410165): tumor necrosis factor receptor type 1-associated DEATH domain protein [K03171]
  104406446: inhibitor of apoptosis protein-like [K16060]
  RIPK1 (104411630): receptor-interacting serine/threonine-protein kinase 1 [K02861; EC 2.7.11.1]
  GAPDH (104403501): glyceraldehyde-3-phosphate dehydrogenase [K00134; EC 1.2.1.12]
  104408595: LOW QUALITY PROTEIN: tumor necrosis factor ligand superfamily member 10-like [K04721]
  FADD (104399843): FAS-associated death domain protein [K02373]
  104406622: caspase-8-like [K04398; EC 3.4.22.61]
  CASP8 (104409396): caspase-8 [K04398; EC 3.4.22.61]
  BAK1 (104411471): bcl-2 homologous antagonist/killer [K14021]
  104398994: cytochrome c-like [K08738]
  104409751: cytochrome c [K08738]
  BCL2 (104401803): apoptosis regulator Bcl-2 [K02161]
  CASP3 (104403122): caspase-3 [K02187; EC 3.4.22.56]
  CASP7 (104404204): caspase-7 [K04397; EC 3.4.22.60]
  RHOH (104401197): rho-related GTP-binding protein RhoH [K07873]
  104404908: LOW QUALITY PROTEIN: RAC-beta serine/threonine-protein kinase-like [K04456; EC 2.7.11.1]
  104405182: RAC-alpha serine/threonine-protein kinase [K04456; EC 2.7.11.1]
  104408229: RAC-gamma serine/threonine-protein kinase-like [K04456; EC 2.7.11.1]
  MLKL (104401394): LOW QUALITY PROTEIN: mixed lineage kinase domain-like protein [K08849; EC 2.7.11.1]
  TXN (104408433): thioredoxin [K03671]
  TXN2 (104411701): thioredoxin, mitochondrial [K03671]
  104399235: caspase-1-like [K01370; EC 3.4.22.36]
  IL18 (104411799): interleukin-18 [K05482]
